Organism: Aliidiomarina minuta. Proteins placed by automatic annotation (unreviewed entries).

Sub-pathway: lipid IV(A) from (3R)-3-hydroxytetradecanoyl-[acyl-carrier-protein] and UDP-N-acetyl-alpha-D-glucosamine
Step 1 of 6: acyl-[acyl-carrier-protein]--UDP-N-acetylglucosamine O-acyltransferase (EC 2.3.1.129). Genes: lpxA (CWE09_01405, A0A432W5R9)
  a (3R)-hydroxyacyl-[ACP] + UDP-N-acetyl-alpha-D-glucosamine = a UDP-3-O-[(3R)-3-hydroxyacyl]-N-acetyl-alpha-D-glucosamine + holo-[ACP] [RHEA:67812]
Step 2 of 6: UDP-3-O-acyl-N-acetylglucosamine deacetylase (EC 3.5.1.108). Genes: lpxC (CWE09_07910, A0A432W9F9)
  a UDP-3-O-[(3R)-3-hydroxyacyl]-N-acetyl-alpha-D-glucosamine + H2O = a UDP-3-O-[(3R)-3-hydroxyacyl]-alpha-D-glucosamine + acetate [RHEA:67816]
Step 4 of 6: UDP-2,3-diacylglucosamine diphosphatase (EC 3.6.1.54). Genes: lpxH (CWE09_00115, A0A432W547)
  UDP-2-N,3-O-bis[(3R)-3-hydroxytetradecanoyl]-alpha-D-glucosamine + H2O = 2-N,3-O-bis[(3R)-3-hydroxytetradecanoyl]-alpha-D-glucosaminyl 1-phosphate + UMP + 2 H(+) [RHEA:25213]
Step 6 of 6: tetraacyldisaccharide 4'-kinase (EC 2.7.1.130). Genes: lpxK (CWE09_04295, A0A432W786)
  a lipid A disaccharide + ATP = a lipid IVA + ADP + H(+) [RHEA:67840]

Pathway: lipid IV(A) biosynthesis (glycolipid biosynthesis) in Aliidiomarina minuta.
